MapMan bin: RNA biosynthesis > RNA polymerase II-dependent transcription > RNA polymerase-II phosphorylation/dephosphorylation
Species: Anthoceros agrestis
Database: MapMan bin assignment (PLAZA 5.0)
Identifier: 15.3.2
Parent bin: RNA biosynthesis > RNA polymerase II-dependent transcription
Child terms with annotated genes: RNA biosynthesis > RNA polymerase II-dependent transcription > RNA polymerase-II phosphorylation/dephosphorylation > CTDK-I protein kinase complex (2); RNA biosynthesis > RNA polymerase II-dependent transcription > RNA polymerase-II phosphorylation/dephosphorylation > group-I phosphatase (3); RNA biosynthesis > RNA polymerase II-dependent transcription > RNA polymerase-II phosphorylation/dephosphorylation > group-II phosphatase (3)

RNA biosynthesis > RNA polymerase II-dependent transcription > RNA polymerase-II phosphorylation/dephosphorylation > CTDK-I protein kinase complex (2):
AagrBONN_evm.TU.Sc2ySwM_344.2279, AagrBONN_evm.TU.Sc2ySwM_368.1188

RNA biosynthesis > RNA polymerase II-dependent transcription > RNA polymerase-II phosphorylation/dephosphorylation > group-I phosphatase (3):
AagrBONN_evm.TU.Sc2ySwM_228.5787, AagrBONN_evm.TU.Sc2ySwM_228.5788, AagrBONN_evm.TU.Sc2ySwM_362.2934

RNA biosynthesis > RNA polymerase II-dependent transcription > RNA polymerase-II phosphorylation/dephosphorylation > group-II phosphatase (3):
- AagrBONN_evm.TU.Sc2ySwM_226.1
- AagrBONN_evm.TU.Sc2ySwM_241.1
- AagrBONN_evm.TU.Sc2ySwM_296.2
